Organism: Bifidobacterium oedipodis. Proteins placed by automatic annotation (unreviewed entries).

Other members. Genes: G1C95_0229 (A0A7Y0EMK8), G1C95_0457 (A0A7Y0HSQ7)

Pathway: phospholipid metabolism (lipid metabolism) in Bifidobacterium oedipodis.
